Pathway: Alanine, aspartate and glutamate metabolism - Symbiopectobacterium purcellii
KEGG pathway sym00250
Organism: Symbiopectobacterium purcellii (Prokaryotes > Bacteria > Enterobacteria > Symbiopectobacterium)
Derived from the reference map by orthology, which does not show that the pathway is active here.
Class: Metabolism > Amino acid metabolism

[GABA (gamma-Aminobutyrate) shunt (module M00027, partly present)]
1) L-Glutamate => 4-Aminobutanoate. Reaction R00261. No gene is listed for this step.
2) 4-Aminobutanoate <=> Succinate semialdehyde. 4-Aminobutanoate + 2-Oxoglutarate <=> Succinate semialdehyde + L-Glutamate (R01648, EC 2.6.1.19). Catalysed by 4-aminobutyrate aminotransferase: K6K13_09375.
3) Succinate semialdehyde => Succinate. Succinate semialdehyde + NAD+ + H2O <=> Succinate + NADH + H+ (R00713, EC 1.2.1.16). Catalysed by succinate-semialdehyde dehydrogenase / glutarate-semialdehyde dehydrogenase: K6K13_19710. Alternatively: Succinate semialdehyde + NADP+ + H2O <=> Succinate + NADPH + H+ (R00714, EC 1.2.1.16, 1.2.1.79). Catalysed by succinate-semialdehyde dehydrogenase / glutarate-semialdehyde dehydrogenase: K6K13_19710.

[Further reactions]
  L-Glutamate <=> Ammonia + 2-Oxoglutarate. L-Glutamate + NADP+ + H2O <=> 2-Oxoglutarate + Ammonia + NADPH + H+ (R00248, EC 1.4.1.13, 1.4.1.4). Catalysed by glutamate dehydrogenase (NADP+): gdhA (K6K13_20740); glutamate synthase (NADPH) large chain: gltB (K6K13_01385); glutamate synthase (NADPH) small chain: K6K13_01380.
  L-Glutamine + 2-Oxoglutarate => L-Glutamate. 2 L-Glutamate + NADP+ <=> L-Glutamine + 2-Oxoglutarate + NADPH + H+ (R00114, EC 1.4.1.13). Catalysed by glutamate synthase (NADPH) large chain: gltB; glutamate synthase (NADPH) small chain: K6K13_01380.
  L-Glutamate => L-Glutamine. ATP + L-Glutamate + Ammonia <=> ADP + Orthophosphate + L-Glutamine (R00253, EC 6.3.1.2). Catalysed by glutamine synthetase: glnA (K6K13_20990).
  L-Glutamine => Ammonia + L-Glutamate. L-Glutamine + H2O <=> L-Glutamate + Ammonia (R00256, EC 3.5.1.2, 6.3.5.5). Catalysed by glutaminase: glsA (K6K13_00720); carbamoyl-phosphate synthase large subunit: carB (K6K13_18195); carbamoyl-phosphate synthase small subunit: carA (K6K13_18200).
  L-Glutamine => Carbamoyl phosphate. 2 ATP + L-Glutamine + HCO3- + H2O <=> 2 ADP + Orthophosphate + L-Glutamate + Carbamoyl phosphate (R00575, EC 6.3.5.5). Catalysed by carbamoyl-phosphate synthase large subunit: carB; carbamoyl-phosphate synthase small subunit: carA.
  2-Oxoglutaramate => 2-Oxoglutarate. 2-Oxoglutaramate + H2O <=> 2-Oxoglutarate + Ammonia (R00269, EC 3.5.1.3). Catalysed by omega-amidase: K6K13_16625.
  L-Glutamine => D-Glucosamine 6-phosphate. L-Glutamine + D-Fructose 6-phosphate <=> L-Glutamate + D-Glucosamine 6-phosphate (R00768, EC 2.6.1.16). Catalysed by glutamine---fructose-6-phosphate transaminase (isomerizing): glmS (K6K13_22765).
  L-Glutamine => 5-Phosphoribosylamine. 5-Phosphoribosylamine + Diphosphate + L-Glutamate <=> L-Glutamine + 5-Phospho-alpha-D-ribose 1-diphosphate + H2O (R01072, EC 2.4.2.14). Catalysed by amidophosphoribosyltransferase: purF (K6K13_14125).
  (S)-1-Pyrroline-5-carboxylate <=> L-Glutamate. (S)-1-Pyrroline-5-carboxylate + NAD+ + 2 H2O <=> L-Glutamate + NADH + H+ (R00707, EC 1.2.1.88). Catalysed by RHH-type transcriptional regulator, proline utilization regulon repressor / proline dehydrogenase / delta 1-pyrroline-5-carboxylate dehydrogenase: putA (K6K13_22295).
  (S)-1-Pyrroline-5-carboxylate <=> L-Glutamate. (S)-1-Pyrroline-5-carboxylate + NADP+ + 2 H2O <=> L-Glutamate + NADPH + H+ (R00708, EC 1.2.1.88). Catalysed by RHH-type transcriptional regulator, proline utilization regulon repressor / proline dehydrogenase / delta 1-pyrroline-5-carboxylate dehydrogenase: putA.
  L-Alanine <=> Pyruvate. L-Alanine + 2-Oxoglutarate <=> Pyruvate + L-Glutamate (R00258, EC 2.6.1.2). Catalysed by alanine-synthesizing transaminase: K6K13_14020.
  2-Oxosuccinamate => Oxaloacetate. 2-Oxosuccinamate + H2O <=> Oxaloacetate + Ammonia (R00348, EC 3.5.1.3). Catalysed by omega-amidase: K6K13_16625.
  L-Aspartate <=> Oxaloacetate. L-Aspartate + 2-Oxoglutarate <=> Oxaloacetate + L-Glutamate (R00355, EC 2.6.1.1). Catalysed by aspartate aminotransferase: K6K13_11830.
  L-Aspartate => L-Asparagine. ATP + L-Aspartate + Ammonia <=> AMP + Diphosphate + L-Asparagine (R00483, EC 6.3.1.1). Catalysed by aspartate--ammonia ligase: asnA (K6K13_22680).
  L-Asparagine => L-Aspartate. L-Asparagine + H2O <=> L-Aspartate + Ammonia (R00485, EC 3.5.1.1). Catalysed by L-asparaginase: ansA (K6K13_10430); L-asparaginase / beta-aspartyl-peptidase: K6K13_20315.
  L-Aspartate => Fumarate. L-Aspartate <=> Fumarate + Ammonia (R00490, EC 4.3.1.1). Catalysed by aspartate ammonia-lyase: aspA (K6K13_13715), aspA (K6K13_02160).
  L-Aspartate <=> D-Aspartate (R00491, EC 5.1.1.13). Catalysed by aspartate racemase: K6K13_06095, K6K13_07030, K6K13_07190.
  L-Aspartate <=> L-Asparagine. ATP + L-Aspartate + L-Glutamine + H2O <=> AMP + Diphosphate + L-Asparagine + L-Glutamate (R00578, EC 6.3.5.4). Catalysed by asparagine synthase (glutamine-hydrolysing): asnB (K6K13_06275).
  L-Aspartate => N6-(1,2-Dicarboxyethyl)-AMP. GTP + IMP + L-Aspartate <=> GDP + Orthophosphate + N6-(1,2-Dicarboxyethyl)-AMP (R01135, EC 6.3.4.4). Catalysed by adenylosuccinate synthase: K6K13_05340.
  N6-(1,2-Dicarboxyethyl)-AMP => Fumarate. N6-(1,2-Dicarboxyethyl)-AMP <=> Fumarate + AMP (R01083, EC 4.3.2.2). Catalysed by adenylosuccinate lyase: purB (K6K13_11325), purB (K6K13_22170).
  L-Aspartate => N-Carbamoyl-L-aspartate. Carbamoyl phosphate + L-Aspartate <=> Orthophosphate + N-Carbamoyl-L-aspartate (R01397, EC 2.1.3.2). Catalysed by aspartate carbamoyltransferase catalytic subunit: pyrB (K6K13_01660); aspartate carbamoyltransferase regulatory subunit: pyrI (K6K13_01655).
  L-Aspartate => N-(L-Arginino)succinate. ATP + L-Citrulline + L-Aspartate <=> AMP + Diphosphate + N-(L-Arginino)succinate (R01954, EC 6.3.4.5). Catalysed by argininosuccinate synthase: argG (K6K13_20450).
  N-(L-Arginino)succinate => Fumarate. N-(L-Arginino)succinate <=> Fumarate + L-Arginine (R01086, EC 4.3.2.1). Catalysed by argininosuccinate lyase: argH (K6K13_04715).

[Compounds on the reference map, across all species]
Ammonia; Pyruvate; L-Glutamate; 2-Oxoglutarate; Oxaloacetate; L-Alanine; Succinate; L-Aspartate; L-Glutamine; Fumarate; L-Asparagine; Citrate; Carbamoyl phosphate; Succinate semialdehyde; 4-Aminobutanoate; D-Glucosamine 6-phosphate; D-Aspartate; N-Carbamoyl-L-aspartate; 2-Oxoglutaramate; N-Acetyl-L-aspartate; 2-Oxosuccinamate; 5-Phosphoribosylamine; N-(L-Arginino)succinate; N6-(1,2-Dicarboxyethyl)-AMP; (S)-1-Pyrroline-5-carboxylate; N-Acetylaspartylglutamate; beta-Citryl-L-glutamate; N-Acetylaspartylglutamylglutamate

[Related pathways]
  Glycolysis / Gluconeogenesis; Citrate cycle (TCA cycle); Arginine biosynthesis; Purine metabolism; Pyrimidine metabolism; Glycine, serine and threonine metabolism; Monobactam biosynthesis; Lysine biosynthesis; Arginine and proline metabolism; Histidine metabolism; beta-Alanine metabolism; Cyanoamino acid metabolism; D-Amino acid metabolism; Glutathione metabolism; Amino sugar and nucleotide sugar metabolism; Pyruvate metabolism; Glyoxylate and dicarboxylate metabolism; Butanoate metabolism; C5-Branched dibasic acid metabolism; Nicotinate and nicotinamide metabolism; Pantothenate and CoA biosynthesis; Porphyrin metabolism; Nitrogen metabolism
